One subsystem of AGORA2 Helicobacter apodemus SCJK1, a genome-scale metabolic model of Helicobacter apodemus SCJK1, version 2.01: 6 reactions and 7 genes.
Reactions are grouped by the subsystem they have in other AGORA2 strains.

- 5-amino-1-(5-phospho-D-ribosyl)imidazole + H2O => 4-Amino-5-hydroxymethyl-2-methylpyrimidine + glycolaldehyde + 0.5 O2 + phosphate in the cytoplasm. 4-amino-5-hydroxymethyl-2-methylpyrimidine synthetase, encoded by CDV25_RS01600.
- 5-amino-1-(5-phospho-D-ribosyl)imidazole + H2O + NAD+ => 4-Amino-2-methyl-5-phosphomethylpyrimidine + 2 Formate + 3 H+ + NADH in the cytoplasm. 4-amino-2-methyl-5-phosphomethylpyrimidine synthetase, no gene assigned.
- ATP + L-cysteine + 1-deoxy-D-xylulose 5-phosphate + L-tyrosine => 4-Hydroxy-benzyl alcohol + 4-Methyl-5-(2-phosphoethyl)-thiazole + L-alanine + AMP + CO2 + H2O + H+ + Diphosphate in the cytoplasm. thiazole phosphate synthesis, encoded by CDV25_RS05695 and unknown gene and (CDV25_RS05885 or CDV25_RS07645) and unknown gene and CDV25_RS07010 and unknown gene.
- 2-Methyl-4-amino-5-hydroxymethylpyrimidine diphosphate + 4-Methyl-5-(2-phosphoethyl)-thiazole + H+ => Diphosphate + Thiamin monophosphate in the cytoplasm. thiamine-phosphate diphosphorylase (EC 2.5.1.3), encoded by CDV25_RS05575.
- ATP + Thiamin monophosphate => ADP + Thiamine diphosphate in the cytoplasm. thiamine-phosphate kinase (EC 2.7.4.16), encoded by CDV25_RS01590.
- ATP + Thiamin => AMP + H+ + Thiamine diphosphate in the cytoplasm. Thiamin Pyrophosphokinase (Ec 2.7.6.2), no gene assigned.

Subsystem: Thiamine metabolism